Other types of O-glycan biosynthesis - Sinimarinibacterium sp. NLF-5-8
KEGG pathway sini00514
Organism: Sinimarinibacterium sp. NLF-5-8 (Prokaryotes > Bacteria > other Gammaproteobacteria > Sinimarinibacterium)
The steps and any description are KEGG's general ones. This genome's genes are matched to them by orthology.
Class: Metabolism > Glycan biosynthesis and metabolism

[Reactions]
  Dolichyl phosphate D-mannose + [Protein]-L-serine <=> Dolichyl phosphate + G13027 (R07620, EC 2.4.1.109). Catalysed by dolichyl-phosphate-mannose-protein mannosyltransferase: GT972_01410.
